A KEGG organism pathway
Organism: Rhynchophorus ferrugineus (red palm weevil) (Eukaryotes > Animals > Insects > Coleoptera)
Projected from a reference pathway through KEGG orthologs, so not all of it need apply to this organism.

[Reaction sequence 1 (genes listed for only part of it)]
1. Heparan sulfate <=> (GlcA)2 (GlcN)1 (GlcNAc)1 (LIdoA)1 (S)4. Heparan sulfate + H2O <=> Heparan sulfate + G13034 (R07811, EC 3.2.1.166). Catalysed by heparanase: 143204932.
2. (GlcA)2 (GlcN)1 (GlcNAc)1 (LIdoA)1 (S)4 => (GlcA)2 (GlcN)1 (GlcNAc)1 (LIdoA)1 (S)3. G13034 + H2O <=> G13035 + Sulfate (R07812, EC 3.1.6.13). Catalysed by iduronate 2-sulfatase: Ids (143204909).
3. (GlcA)2 (GlcN)1 (GlcNAc)1 (LIdoA)1 (S)3 => (GlcA)2 (GlcN)1 (GlcNAc)1 (S)3. Reaction R07813. No gene is listed for this step.
4. (GlcA)2 (GlcN)1 (GlcNAc)1 (S)3 => (GlcA)2 (GlcN)1 (GlcNAc)1 (S)2. G13036 + H2O <=> G13037 + Sulfate (R07814, EC 3.10.1.1). Catalysed by N-sulfoglucosamine sulfohydrolase: Sgsh (143206595).
5. (GlcA)2 (GlcN)1 (GlcNAc)1 (S)2 => (GlcA)2 (GlcNAc)2 (S)2. Acetyl-CoA + G13037 <=> CoA + G13038 (R07815, EC 2.3.1.78). Catalysed by heparan-alpha-glucosaminide N-acetyltransferase: Hgsnat (143203595).
6. (GlcA)2 (GlcNAc)2 (S)2 => (GlcA)2 (GlcNAc)1 (S)2. G13038 + H2O <=> G13039 + N-Acetyl-D-glucosamine (R07816, EC 3.2.1.50). Catalysed by alpha-N-acetylglucosaminidase: Naglu (143191455).
7. (GlcA)2 (GlcNAc)1 (S)2 => (GlcA)2 (GlcNAc)1 (S)1. Reaction R07817. No gene is listed for this step.
8. (GlcA)2 (GlcNAc)1 (S)1 => (GlcA)1 (GlcNAc)1 (S)1. Reaction R07818. No gene is listed for this step.
9. (GlcA)1 (GlcNAc)1 (S)1 => (GlcA)1 (GlcNAc)1. Reaction R07819. No gene is listed for this step.

[Further reactions]
- (GalNAc)2 (GlcA)1 (LIdoA)1 (S)3 => (GalNAc)2 (GlcA)1 (LIdoA)1 (S)2. G13041 + H2O <=> G13042 + Sulfate (R07821, EC 3.1.6.13). Catalysed by iduronate 2-sulfatase: Ids.
- (GalNAc)2 (GlcA)1 (S)1 => DWA-2. G13043 + H2O <=> DWA-2 + N-Acetylgalactosamine (R07824, EC 3.2.1.35). Catalysed by hyaluronoglucosaminidase: 143193325.
- (GalNAc)2 (GlcA)1 (S)2 => DWA-2. G12336 + H2O <=> DWA-2 + N-Acetylgalactosamine 4-sulfate (R07825, EC 3.2.1.35). Catalysed by hyaluronoglucosaminidase: 143193325.
- Hyaluronic acid => (GlcA)2 (GlcNAc)2. Hyaluronic acid + H2O <=> Hyaluronic acid + G00526 (R10905, EC 3.2.1.35). Catalysed by hyaluronoglucosaminidase: 143193325.

The pathway described above: Glycosaminoglycan degradation - Rhynchophorus ferrugineus (red palm weevil)
KEGG pathway rfg00531
Class: Metabolism > Glycan biosynthesis and metabolism
